2-deoxy-D-ribose 1-phosphate degradation in Diaphorina citri

Class: Carbohydrate degradation. Proteins placed by automatic annotation (unreviewed entries).

Sub-pathway: D-glyceraldehyde 3-phosphate and acetaldehyde from 2-deoxy-alpha-D-ribose 1-phosphate
Step 2 of 2: deoxyribose-phosphate aldolase (EC 4.1.2.4). Genes: LOC103521808 (A0A1S3DN39), LOC113467628 (A0A3Q0ITV7)
  2-deoxy-D-ribose 5-phosphate = D-glyceraldehyde 3-phosphate + acetaldehyde [RHEA:12821]
